Organism: Pygoscelis adeliae. Proteins placed by automatic annotation (unreviewed entries).

Sub-pathway: L-cysteine from L-homocysteine and L-serine
Step 1 of 2: cystathionine beta-synthase (EC 4.2.1.22). Genes: AS28_02982 (A0A093P0J6)
  L-homocysteine + L-serine = L,L-cystathionine + H2O [RHEA:10112]
Step 2 of 2: cystathionine gamma-lyase (EC 4.4.1.1); homocysteine desulfhydrase (EC 4.4.1.2). Genes: AS28_09858 (A0A093NIT5)
  L,L-cystathionine + H2O = 2-oxobutanoate + L-cysteine + NH4(+) [RHEA:14005]
  L-homocysteine + H2O = 2-oxobutanoate + hydrogen sulfide + NH4(+) + H(+) [RHEA:14501]
  L-cysteine + H2O = hydrogen sulfide + pyruvate + NH4(+) + H(+) [RHEA:24931]
  L-homoserine = 2-oxobutanoate + NH4(+) [RHEA:24923]
  L-selenocystathionine + H2O = L-selenocysteine + 2-oxobutanoate + NH4(+) [RHEA:31151]

Pathway: L-cysteine biosynthesis (amino-acid biosynthesis) in Pygoscelis adeliae.
